Lipopolysaccharide biosynthesis in Centipeda flueggei ATCC 43531

Class: Bacterial outer membrane biogenesis. Proteins placed by automatic annotation (unreviewed entries).

Member: 3-deoxy-8-phosphooctulonate synthase (EC 2.5.1.55). Genes: kdsA (HMPREF0908_1432, C4V4I8)
  D-arabinose 5-phosphate + phosphoenolpyruvate + H2O = 3-deoxy-alpha-D-manno-2-octulosonate-8-phosphate + phosphate [RHEA:14053]
